Lipopolysaccharide biosynthesis - Elizabethkingia bruuniana
KEGG pathway egm00540
Organism: Elizabethkingia bruuniana (Prokaryotes > Bacteria > Bacteroidota > Elizabethkingia)
Genes are placed on KEGG's reference pathway by orthology. The organism may not use every step.
Class: Metabolism > Glycan biosynthesis and metabolism

Lipopolysaccharide (LPS) is the major component of the outer membrane of Gram-negative bacteria consisting of three domains: a hydrophobic anchor called lipid A, a non-repeating core oligosaccharide (OS) and a repetitive glycan polymer called O-antigen or O-polysaccharide (O-PS). The enzymes for the biosynthesis of lipid A are well conserved among Gram-negative bacterial species. The core OS connecting lipid A with O-antigen is divided into inner and outer parts. Five core types, K-12 and R1-R4, are identified in Escherichia coli, with the common inner part composed of Kdo (ketodeoxyoctulosonic acid) and Hep (heptose) residues and the outer part made of various sugar residues. O-antigen is the most variable part used for serotyping of pathogenic Escherichia coli, where about 170 types are known. All three domains are involved in toxicity, pathogenicity, antimicrobial resistance and other activities.

KDO2-lipid A biosynthesis, Raetz pathway, LpxL-LpxM type (module M00060, partly present):
1) UDP-N-acetyl-alpha-D-glucosamine => UDP-3-O-(3-hydroxytetradecanoyl)-N-acetylglucosamine. (3R)-3-Hydroxytetradecanoyl-[acyl-carrier protein] + UDP-N-acetyl-alpha-D-glucosamine <=> Acyl-carrier protein + UDP-3-O-(3-hydroxytetradecanoyl)-N-acetylglucosamine (R04567, EC 2.3.1.129). Catalysed by UDP-N-acetylglucosamine acyltransferase: AYC65_03240.
2) UDP-3-O-(3-hydroxytetradecanoyl)-N-acetylglucosamine => UDP-3-O-(3-hydroxytetradecanoyl)-D-glucosamine. UDP-3-O-(3-hydroxytetradecanoyl)-N-acetylglucosamine + H2O <=> UDP-3-O-(3-hydroxytetradecanoyl)-D-glucosamine + Acetate (R04587, EC 3.5.1.108). Catalysed by UDP-3-O-[3-hydroxymyristoyl] N-acetylglucosamine deacetylase / 3-hydroxyacyl-[acyl-carrier-protein] dehydratase: AYC65_03235.
3) UDP-3-O-(3-hydroxytetradecanoyl)-D-glucosamine => UDP-2,3-bis(3-hydroxytetradecanoyl)glucosamine. UDP-3-O-(3-hydroxytetradecanoyl)-D-glucosamine + (3R)-3-Hydroxytetradecanoyl-[acyl-carrier protein] <=> UDP-2,3-bis(3-hydroxytetradecanoyl)glucosamine + Acyl-carrier protein (R04550, EC 2.3.1.191). Catalysed by UDP-3-O-[3-hydroxymyristoyl] glucosamine N-acyltransferase: AYC65_03230, AYC65_03250.
4) UDP-2,3-bis(3-hydroxytetradecanoyl)glucosamine => Lipid X. UDP-2,3-bis(3-hydroxytetradecanoyl)glucosamine + H2O <=> UMP + Lipid X (R04549, EC 3.6.1.54). Catalysed by UDP-2,3-diacylglucosamine hydrolase: AYC65_13880.
5) UDP-2,3-bis(3-hydroxytetradecanoyl)glucosamine + Lipid X => Lipid A disaccharide. UDP-2,3-bis(3-hydroxytetradecanoyl)glucosamine + Lipid X <=> UDP + Lipid A disaccharide (R04606, EC 2.4.1.182). Catalysed by lipid-A-disaccharide synthase: AYC65_15630.
6) Lipid A disaccharide => 2,3,2'3'-Tetrakis(3-hydroxytetradecanoyl)-D-glucosaminyl-1,6-beta-D-glucosamine 1,4'-bisphosphate. ATP + Lipid A disaccharide <=> ADP + 2,3,2'3'-Tetrakis(3-hydroxytetradecanoyl)-D-glucosaminyl-1,6-beta-D-glucosamine 1,4'-bisphosphate (R04657, EC 2.7.1.130). Catalysed by tetraacyldisaccharide 4'-kinase: AYC65_15335.
7) 2,3,2'3'-Tetrakis(3-hydroxytetradecanoyl)-D-glucosaminyl-1,6-beta-D-glucosamine 1,4'-bisphosphate => 3-Deoxy-D-manno-octulosonyl-lipid IV(A). 2,3,2'3'-Tetrakis(3-hydroxytetradecanoyl)-D-glucosaminyl-1,6-beta-D-glucosamine 1,4'-bisphosphate + CMP-3-deoxy-D-manno-octulosonate <=> 3-Deoxy-D-manno-octulosonyl-lipid IV(A) + CMP (R04658, EC 2.4.99.12). Catalysed by 3-deoxy-D-manno-octulosonic-acid transferase: AYC65_15775.
8) 3-Deoxy-D-manno-octulosonyl-lipid IV(A) => KDO2-lipid IVA. 3-Deoxy-D-manno-octulosonyl-lipid IV(A) + CMP-3-deoxy-D-manno-octulosonate <=> KDO2-lipid IVA + CMP (R05074, EC 2.4.99.13). Catalysed by 3-deoxy-D-manno-octulosonic-acid transferase: AYC65_15775.
9) KDO2-lipid IVA => Lauroyl-KDO2-lipid IV(A). Dodecanoyl-[acyl-carrier protein] + KDO2-lipid IVA <=> Lauroyl-KDO2-lipid IV(A) + Acyl-carrier protein (R05146, EC 2.3.1.241). Catalysed by Kdo2-lipid IVA lauroyltransferase/acyltransferase: AYC65_08455.
10) Lauroyl-KDO2-lipid IV(A) => KDO2-lipid A. Reaction R05075. No gene is listed for this step.

Further reactions:
1-Dephospho-KDO2-lipid A => 1-PEtN-KDO2-lipid A. Phosphatidylethanolamine + 1-Dephospho-KDO2-lipid A <=> Diacylglycerol + 1-PEtN-KDO2-lipid A (R12202, EC 2.7.8.43). Catalysed by lipid A ethanolaminephosphotransferase: AYC65_09615.
KDO2-lipid A => KDO2-lipid A 1-(2-aminoethyl diphosphate). Phosphatidylethanolamine + KDO2-lipid A <=> Diacylglycerol + KDO2-lipid A 1-(2-aminoethyl diphosphate) (R11555, EC 2.7.8.43). Catalysed by lipid A ethanolaminephosphotransferase: AYC65_09615.
KDO2-lipid A 1-(2-aminoethyl diphosphate) => KDO2-lipid A 1,4'-bis(2-aminoethyl diphosphate). Phosphatidylethanolamine + KDO2-lipid A 1-(2-aminoethyl diphosphate) <=> Diacylglycerol + KDO2-lipid A 1,4'-bis(2-aminoethyl diphosphate) (R11557, EC 2.7.8.43). Catalysed by lipid A ethanolaminephosphotransferase: AYC65_09615.
D-Arabinose 5-phosphate => 3-Deoxy-D-manno-octulosonate 8-phosphate. 3-Deoxy-D-manno-octulosonate 8-phosphate + Orthophosphate <=> Phosphoenolpyruvate + D-Arabinose 5-phosphate + H2O (R03254, EC 2.5.1.55). Catalysed by 2-dehydro-3-deoxyphosphooctonate aldolase (KDO 8-P synthase): AYC65_05010.
3-Deoxy-D-manno-octulosonate 8-phosphate => 3-Deoxy-D-manno-octulosonate. 3-Deoxy-D-manno-octulosonate 8-phosphate + H2O <=> 3-Deoxy-D-manno-octulosonate + Orthophosphate (R03350, EC 3.1.3.45). Catalysed by 3-deoxy-D-manno-octulosonate 8-phosphate phosphatase (KDO 8-P phosphatase): AYC65_17505.
3-Deoxy-D-manno-octulosonate => CMP-3-deoxy-D-manno-octulosonate. CTP + 3-Deoxy-D-manno-octulosonate <=> Diphosphate + CMP-3-deoxy-D-manno-octulosonate (R03351, EC 2.7.7.38). Catalysed by 3-deoxy-manno-octulosonate cytidylyltransferase (CMP-KDO synthetase): AYC65_04885.
Octadecanoyl-[acyl-carrier protein] + H. pylori KDO2-lipid IVA <=> Stearoyl-KDO2-lipid IVA + Acyl-carrier protein (R12193, EC 2.3.1.-). Catalysed by Kdo2-lipid IVA lauroyltransferase/acyltransferase: AYC65_08455.
D-Arabinose 5-phosphate <=> D-Ribulose 5-phosphate (R01530, EC 5.3.1.13). Catalysed by arabinose-5-phosphate isomerase: AYC65_05030.
3-Deoxy-D-manno-octulosonyl-lipid IV(A) + CMP-3-deoxy-D-manno-octulosonate <=> Di[3-deoxy-D-manno-octulosonyl]-lipid IV(A) + CMP (R06285, EC 2.4.99.13). Catalysed by 3-deoxy-D-manno-octulosonic-acid transferase: AYC65_15775.
